Organism: Pseudidiomarina insulisalsae. Proteins placed by automatic annotation (unreviewed entries).

Other members. Genes: lspA (CWI71_05610, A0A432YLL1)

Pathway: lipoprotein biosynthesis (signal peptide cleavage) (protein modification) in Pseudidiomarina insulisalsae.
